Organism: Xylophilus rhododendri. Proteins placed by automatic annotation (unreviewed entries).

Sub-pathway: (R)-pantoate from 3-methyl-2-oxobutanoate
Step 1 of 2: 3-methyl-2-oxobutanoate hydroxymethyltransferase (EC 2.1.2.11). Genes: panB (GT347_23295, A0A857J9D8)
  (6R)-5,10-methylene-5,6,7,8-tetrahydrofolate + 3-methyl-2-oxobutanoate + H2O = 2-dehydropantoate + (6S)-5,6,7,8-tetrahydrofolate [RHEA:11824]
Step 2 of 2: 2-dehydropantoate 2-reductase (EC 1.1.1.169). Genes: GT347_00475 (A0A857JBF2), GT347_26615 (A0A857JEM7)
  (R)-pantoate + NADP(+) = 2-dehydropantoate + NADPH + H(+) [RHEA:16233]

Sub-pathway: (R)-pantothenate from (R)-pantoate and beta-alanine
Step 1 of 1: pantoate--beta-alanine ligase (AMP-forming) (EC 6.3.2.1). Genes: panC (GT347_23275, A0A857J9R4)
  (R)-pantoate + beta-alanine + ATP = (R)-pantothenate + AMP + diphosphate + H(+) [RHEA:10912]

Pathway: (R)-pantothenate biosynthesis (cofactor biosynthesis) in Xylophilus rhododendri.
